Acetyl-CoA biosynthesis in Celeribacter neptunius

Class: Metabolic intermediate biosynthesis. Proteins placed by automatic annotation (unreviewed entries).

Sub-pathway: acetyl-CoA from acetate
Step 1 of 2: acetate kinase (EC 2.7.2.1). Genes: ackA (SAMN04487991_2025, A0A1I3R0Z7)
  acetate + ATP = acetyl phosphate + ADP [RHEA:11352]
